cokagem C.okamuranus carotenoid curated: glycolate and glyoxylate degradation I
Organism: Cladosiphon okamuranus
3 reactions and 9 genes.

- glycolate + an oxidized electron acceptor → a reduced electron acceptor + glyoxylate in the cytosol. glycolate dehydrogenase, encoded by (g16241.t1) or (g4727.t1).
- H+ + 2 glyoxylate → CO2 + tartronate semialdehyde in the cytosol. Glyoxylate carboxy-lyase (dimerizing), no gene assigned.
- NAD+ + D-glycerate ⇌ NADH + tartronate semialdehyde + H+ in the cytosol. (R)-Glycerate:NAD+ oxidoreductase, encoded by (g6485.t1) or (g17057.t1) or (g17056.t1) or (g11089.t2) or (g11089.t1) or (g6486.t1) or (g3527.t1).